L-histidine biosynthesis in Rhodococcus oxybenzonivorans

Class: Amino-acid biosynthesis. Proteins placed by automatic annotation (unreviewed entries).

Sub-pathway: L-histidine from 5-phospho-alpha-D-ribose 1-diphosphate
Step 1 of 9: ATP phosphoribosyltransferase (EC 2.4.2.17). Genes: hisG (CBI38_13520, A0A2S2BUY9)
  1-(5-phospho-beta-D-ribosyl)-ATP + diphosphate = 5-phospho-alpha-D-ribose 1-diphosphate + ATP [RHEA:18473]
Step 2 of 9: phosphoribosyl-ATP diphosphatase (EC 3.6.1.31). Genes: hisE (CBI38_13515, A0A2S2C3U3)
  1-(5-phospho-beta-D-ribosyl)-ATP + H2O = 1-(5-phospho-beta-D-ribosyl)-5'-AMP + diphosphate + H(+) [RHEA:22828]
Step 3 of 9: phosphoribosyl-AMP cyclohydrolase (EC 3.5.4.19); phosphoribosyl-ATP diphosphatase (EC 3.6.1.31). Genes: hisI (CBI38_12780, A0A2S2BUW2)
  1-(5-phospho-beta-D-ribosyl)-5'-AMP + H2O = 1-(5-phospho-beta-D-ribosyl)-5-[(5-phospho-beta-D-ribosylamino)methylideneamino]imidazole-4-carboxamide [RHEA:20049]
  1-(5-phospho-beta-D-ribosyl)-ATP + H2O = 1-(5-phospho-beta-D-ribosyl)-5'-AMP + diphosphate + H(+) [RHEA:22828]
Step 4 of 9: 1-(5-phosphoribosyl)-5-[(5-phosphoribosylamino)methylideneamino]imidazole-4-carboxamide isomerase (EC 5.3.1.16). Genes: hisA (CBI38_12765, A0A2S2C3M7)
  1-(5-phospho-beta-D-ribosyl)-5-[(5-phospho-beta-D-ribosylamino)methylideneamino]imidazole-4-carboxamide = 5-[(5-phospho-1-deoxy-D-ribulos-1-ylimino)methylamino]-1-(5-phospho-beta-D-ribosyl)imidazole-4-carboxamide [RHEA:15469]
Step 5 of 9: imidazole glycerol-phosphate synthase (EC 4.3.2.10). Genes: hisF (CBI38_12775, A0A2S2BUK9)
  5-[(5-phospho-1-deoxy-D-ribulos-1-ylimino)methylamino]-1-(5-phospho-beta-D-ribosyl)imidazole-4-carboxamide + L-glutamine = D-erythro-1-(imidazol-4-yl)glycerol 3-phosphate + 5-amino-1-(5-phospho-beta-D-ribosyl)imidazole-4-carboxamide + L-glutamate + H(+) [RHEA:24793]
Step 5 of 9: imidazole glycerol-phosphate synthase (EC 4.3.2.10); glutaminase (EC 3.5.1.2). Genes: hisH (CBI38_12755, A0A2S2BUR9)
  5-[(5-phospho-1-deoxy-D-ribulos-1-ylimino)methylamino]-1-(5-phospho-beta-D-ribosyl)imidazole-4-carboxamide + L-glutamine = D-erythro-1-(imidazol-4-yl)glycerol 3-phosphate + 5-amino-1-(5-phospho-beta-D-ribosyl)imidazole-4-carboxamide + L-glutamate + H(+) [RHEA:24793]
  L-glutamine + H2O = L-glutamate + NH4(+) [RHEA:15889]
Step 6 of 9: imidazoleglycerol-phosphate dehydratase (EC 4.2.1.19). Genes: hisB (CBI38_12745, A0A2S2BUQ3)
  D-erythro-1-(imidazol-4-yl)glycerol 3-phosphate = 3-(imidazol-4-yl)-2-oxopropyl phosphate + H2O [RHEA:11040]
Step 7 of 9: histidinol-phosphate transaminase (EC 2.6.1.9). Genes: hisC (CBI38_12740, A0A2S2BUK4), hisC (CBI38_25950, A0A2S2C0T9)
  L-histidinol phosphate + 2-oxoglutarate = 3-(imidazol-4-yl)-2-oxopropyl phosphate + L-glutamate [RHEA:23744]
Step 8 of 9: histidinol-phosphatase (EC 3.1.3.15). Genes: CBI38_18770 (A0A2S2BXC4)
  L-histidinol phosphate + H2O = L-histidinol + phosphate [RHEA:14465]
Step 9 of 9: histidinol dehydrogenase (EC 1.1.1.23). Genes: hisD (CBI38_12735, A0A2S2C3P3)
  L-histidinol + 2 NAD(+) + H2O = L-histidine + 2 NADH + 3 H(+) [RHEA:20641]
